A KEGG organism pathway
Organism: Zonotrichia leucophrys gambelii (white-crowned sparrow) (Eukaryotes > Animals > Birds > Passeriformes)
Genes are placed on KEGG's reference pathway by orthology. The organism may not use every step.
Only part of this genome's gene assignments is listed here.

## Reaction sequence 1
Step 1: sn-Glycerol 3-phosphate => 1-Acyl-sn-glycerol 3-phosphate. sn-Glycerol 3-phosphate + Acyl-CoA <=> 1-Acyl-sn-glycerol 3-phosphate + CoA (R00851, EC 2.3.1.15). Catalysed by glycerol-3-phosphate O-acyltransferase 1/2: GPAM (135449534), 135456866.
Step 2: 1-Acyl-sn-glycerol 3-phosphate => Phosphatidate. Phosphatidate + CoA <=> 1-Acyl-sn-glycerol 3-phosphate + Acyl-CoA (R02241, EC 2.3.1.51). Catalysed by lysophosphatidate acyltransferase: AGPAT2 (135454899), 135455807, 135458486, AGPAT1 (135460599); lysocardiolipin and lysophospholipid acyltransferase: LCLAT1 (135445998); lysophospholipid acyltransferase 1/2: MBOAT1 (135444064), MBOAT2 (135445348); lysophosphatidic acid acyltransferase / lysophosphatidylinositol acyltransferase: AGPAT3 (135444445), AGPAT4 (135445729); lysophosphatidiate acyltransferase: AGPAT5 (135445319).
Step 3: Phosphatidate => 1,2-Diacyl-sn-glycerol. Phosphatidate + H2O <=> 1,2-Diacyl-sn-glycerol + Orthophosphate (R02239, EC 3.1.3.4). Catalysed by phospholipid phosphatase: PLPP3 (135451098), PLPP2 (135458955), PLPP1 (135460178); phosphatidate phosphatase LPIN: LPIN2 (135444368), LPIN1 (135445373), LPIN3 (135456154); diacylglycerol diphosphate phosphatase / phosphatidate phosphatase: PLPP4 (135449437), PLPP5 (135456920).
Step 4: 1,2-Diacyl-sn-glycerol => Triacylglycerol. Triacylglycerol + CoA <=> 1,2-Diacyl-sn-glycerol + Acyl-CoA (R02251, EC 2.3.1.20). Catalysed by diacylglycerol O-acyltransferase 2: 135447754, DGAT2 (135454304); 2-acylglycerol O-acyltransferase 3: 135460930.

## Reaction sequence 2
Step 1: Triacylglycerol => 1,2-Diacyl-sn-glycerol. Triacylglycerol + H2O <=> 1,2-Diacyl-sn-glycerol + Fatty acid (R02250, EC 3.1.1.3). Catalysed by pancreatic triacylglycerol lipase: 135449921; patatin-like phospholipase domain-containing protein 2: 135442211, PNPLA2 (135448541); hepatic triacylglycerol lipase: LIPC (135452112); endothelial lipase: LIPG (135459944).
Step 2: 1,2-Diacyl-sn-glycerol => 1-Acylglycerol. 1,2-Diacyl-sn-glycerol + H2O <=> 1-Acylglycerol + Fatty acid (R02687, EC 3.1.1.3). Catalysed by pancreatic triacylglycerol lipase: 135449921; patatin-like phospholipase domain-containing protein 2: 135442211, PNPLA2; hepatic triacylglycerol lipase: LIPC; endothelial lipase: LIPG.
Step 3: 1-Acylglycerol => Glycerol. 1-Acylglycerol + H2O <=> Glycerol + Fatty acid (R01351, EC 3.1.1.23). Catalysed by acylglycerol lipase: MGLL (135453090).

## Further reactions
Glycerol => sn-Glycerol 3-phosphate. ATP + Glycerol <=> ADP + sn-Glycerol 3-phosphate (R00847, EC 2.7.1.30). Catalysed by glycerol kinase: GK (135444894).
1-Acylglycerol => 1-Acyl-sn-glycerol 3-phosphate. ATP + 1-Acylglycerol <=> ADP + 1-Acyl-sn-glycerol 3-phosphate (R02757, EC 2.7.1.94). Catalysed by acylglycerol kinase: AGK (135461014).
1-Acylglycerol => 1,2-Diacyl-sn-glycerol. Acyl-CoA + 1-Acylglycerol <=> CoA + 1,2-Diacyl-sn-glycerol (R03755, EC 2.3.1.22). Catalysed by 2-acylglycerol O-acyltransferase 3: 135460930; 2-acylglycerol O-acyltransferase 2: MOGAT2 (135443044); 2-acylglycerol O-acyltransferase 1: MOGAT1 (135451637).
1,2-Diacyl-sn-glycerol => Phosphatidate. ATP + 1,2-Diacyl-sn-glycerol <=> ADP + Phosphatidate (R02240, EC 2.7.1.107). Catalysed by diacylglycerol kinase (ATP): DGKB (135443779), DGKK (135447814), DGKZ (135448302), DGKH (135448320), DGKD (135451587), 135451631, DGKE (135455246), DGKQ (135459340), DGKI (135460911).
Digalactosyl-diacylglycerol => 1,2-Diacyl-3-beta-D-galactosyl-sn-glycerol. Digalactosyl-diacylglycerol + H2O <=> 1,2-Diacyl-3-beta-D-galactosyl-sn-glycerol + D-Galactose (R04470, EC 3.2.1.22). Catalysed by alpha-galactosidase: GLA (135447909).
Triacylglycerol => Fatty acid + 1,2-Diacyl-sn-glycerol. Glycerol + Fatty acid <=> Triacylglycerol (R01350, EC 3.1.1.34). Catalysed by lipoprotein lipase: LPL (135459922).
1-Acylglycerol => 1,2-Diacyl-sn-glycerol. 2,3-Dehydroacyl-CoA + 1-Acylglycerol <=> CoA + 1,2-Diacyl-sn-glycerol (R03756, EC 2.3.1.22). Catalysed by 2-acylglycerol O-acyltransferase 3: 135460930; 2-acylglycerol O-acyltransferase 2: MOGAT2; 2-acylglycerol O-acyltransferase 1: MOGAT1.
Glycerone => Glycerone phosphate. ATP + Glycerone <=> ADP + Glycerone phosphate (R01011, EC 2.7.1.29). Catalysed by triose/dihydroxyacetone kinase / FAD-AMP lyase (cyclizing): TKFC (135448964).
Glycerol <=> D-Glyceraldehyde. Glycerol + NAD+ <=> D-Glyceraldehyde + NADH + H+ (R01036, EC 1.1.1.21). Catalysed by aldehyde reductase: 135456383, 135459406.
D-Glyceraldehyde <=> D-Glycerate. D-Glyceraldehyde + NAD+ + H2O <=> D-Glycerate + NADH + H+ (R01752, EC 1.2.1.3). Catalysed by aldehyde dehydrogenase (NAD+): ALDH2 (135454513), 135456003, 135456006, ALDH16A1 (135460819); aldehyde dehydrogenase family 9 member A1: ALDH9A1 (135450781); aldehyde dehydrogenase family 7 member A1: ALDH7A1 (135459758).
D-Glycerate => 2-Phospho-D-glycerate. D-Glycerate + ATP <=> 2-Phospho-D-glycerate + ADP (R08572, EC 2.7.1.165). Catalysed by glycerate 2-kinase: GLYCTK (135453261).
Glycerol <=> D-Glyceraldehyde. Glycerol + NADP+ <=> D-Glyceraldehyde + NADPH + H+ (R01041, EC 1.1.1.2, 1.1.1.21). Catalysed by alcohol dehydrogenase (NADP+): AKR1A1 (135450999); aldehyde reductase: 135456383, 135459406.

This pathway is Glycerolipid metabolism - Zonotrichia leucophrys gambelii (white-crowned sparrow).
KEGG pathway zle00561
Class: Metabolism > Lipid metabolism

## Modules complete in this genome
Acylglycerol degradation (M00098)
Triacylglycerol biosynthesis (M00089)
